L-tryptophan biosynthesis in Croceivirga radicis

Class: Amino-acid biosynthesis. Proteins placed by automatic annotation (unreviewed entries).

Sub-pathway: L-tryptophan from chorismate
Step 2 of 5: anthranilate phosphoribosyltransferase (EC 2.4.2.18). Genes: trpD (BUL40_14885, A0A1V6LN77)
  N-(5-phospho-beta-D-ribosyl)anthranilate + diphosphate = 5-phospho-alpha-D-ribose 1-diphosphate + anthranilate [RHEA:11768]
Step 3 of 5: phosphoribosylanthranilate isomerase (EC 5.3.1.24). Genes: trpF (BUL40_14875, A0A1V6LNB2)
  N-(5-phospho-beta-D-ribosyl)anthranilate = 1-(2-carboxyphenylamino)-1-deoxy-D-ribulose 5-phosphate [RHEA:21540]
Step 4 of 5: indole-3-glycerol-phosphate synthase (EC 4.1.1.48). Genes: trpC (BUL40_14880, A0A1V6LNI2)
  1-(2-carboxyphenylamino)-1-deoxy-D-ribulose 5-phosphate + H(+) = (1S,2R)-1-C-(indol-3-yl)glycerol 3-phosphate + CO2 + H2O [RHEA:23476]
Step 5 of 5: tryptophan synthase (EC 4.2.1.20). Genes: trpA (BUL40_14865, A0A1V6LN80), trpB (BUL40_14870, A0A1V6LNC1)
  (1S,2R)-1-C-(indol-3-yl)glycerol 3-phosphate + L-serine = D-glyceraldehyde 3-phosphate + L-tryptophan + H2O [RHEA:10532]
